Redox Metabolism in Arthrobacter alpinus R3 8
Subsystem of EMBL GEMs Arthrobacter alpinus R3 8, a genome-scale metabolic model of Arthrobacter alpinus R3 8. It holds 5 reactions and 6 genes.
The model file names no subsystems; reactions are grouped by the subsystem or pathway that their identifiers have in BiGG, VMH, KEGG or MetaCyc, so a group may be only a fragment of its pathway.

- Formaldehyde + H2O + NAD+ -> Formate + 2 H+ + NADH in the cytosol. Aldehyde dehydrogenase  formaldehyde  NAD (EC 1.2.1.46), encoded by WP_062005013.1 or WP_062006445.1 or WP_062006746.1 or WP_062006900.1.
- Mycothiol (reduced) + Bimane -> 2 H+ + Bimane conjugated mycothiol (mtb) in the cytosol. BMNMSHS, no gene assigned.
- ATP + L-Cysteine + 1D-myo-inositol 2-deoxy-D-glucopyranoside -> AMP + 2 H+ + Diphosphate + Cys-1D-myo-inositol 2-deoxy-D-glucopyranoside in the cytosol. Cys-1D-myo-inositol 2-deoxy-D-glucopyranoside synthase, encoded by WP_062006605.1.
- NADP+ + 2 Mycothiol (reduced) <-> H+ + NADPH + Mycothiol (oxidized - dimer) in the cytosol. MYCTR, encoded by WP_062006496.1.
- Oxidized glutathione + 2 Mycothiol (reduced) <-> 2 Reduced glutathione + Mycothiol (oxidized - dimer) in the cytosol. MYCTR2, encoded by WP_062006496.1.